Organism: Thioflavicoccus mobilis 8321. Proteins placed by automatic annotation (unreviewed entries).

Sub-pathway: FAD from FMN
Step 1 of 1: FAD synthase (EC 2.7.7.2); riboflavin kinase (EC 2.7.1.26). Genes: Thimo_1140 (L0GVS8)
  FMN + ATP + H(+) = FAD + diphosphate [RHEA:17237]
  riboflavin + ATP = FMN + ADP + H(+) [RHEA:14357]

Pathway: FAD biosynthesis (cofactor biosynthesis) in Thioflavicoccus mobilis 8321.
